Organism: Christiangramia aestuarii. Proteins placed by automatic annotation (unreviewed entries).

Sub-pathway: nicotinate D-ribonucleotide from nicotinate
Step 1 of 1: nicotinate phosphoribosyltransferase (EC 6.3.4.21). Genes: FLP08_11780 (A0A7K1LR69)
  5-phospho-alpha-D-ribose 1-diphosphate + nicotinate + ATP + H2O = nicotinate beta-D-ribonucleotide + ADP + phosphate + diphosphate [RHEA:36163]

Sub-pathway: quinolinate from L-kynurenine
Step 1 of 3: kynurenine 3-monooxygenase (EC 1.14.13.9). Genes: kmo (FLP08_03105, A0A7M3SY70)
  L-kynurenine + NADPH + O2 + H(+) = 3-hydroxy-L-kynurenine + NADP(+) + H2O [RHEA:20545]
Step 2 of 3: kynureninase (EC 3.7.1.3). Genes: kynU (FLP08_03155, A0A7M3SY80)
  3-hydroxy-L-kynurenine + H2O = 3-hydroxyanthranilate + L-alanine + H(+) [RHEA:25143]
  L-kynurenine + H2O = anthranilate + L-alanine + H(+) [RHEA:16813]
Step 3 of 3: 3-hydroxyanthranilate 3,4-dioxygenase (EC 1.13.11.6). Genes: nbaC (FLP08_14450, A0A7K1LSI8)
  3-hydroxyanthranilate + O2 = (2Z,4Z)-2-amino-3-carboxymuconate 6-semialdehyde [RHEA:17953]

Sub-pathway: quinolinate from iminoaspartate
Step 1 of 1: quinolinate synthase (EC 2.5.1.72). Genes: FLP08_15805 (A0A7K1LTA4)
  iminosuccinate + dihydroxyacetone phosphate = quinolinate + phosphate + 2 H2O + H(+) [RHEA:25888]

Sub-pathway: nicotinate D-ribonucleotide from quinolinate
Step 1 of 1: nicotinate-nucleotide diphosphorylase (carboxylating) (EC 2.4.2.19). Genes: nadC (FLP08_08575, A0A7K1LPB8)
  nicotinate beta-D-ribonucleotide + CO2 + diphosphate = quinolinate + 5-phospho-alpha-D-ribose 1-diphosphate + 2 H(+) [RHEA:12733]

Sub-pathway: deamido-NAD(+) from nicotinate D-ribonucleotide
Step 1 of 1: nicotinate-nucleotide adenylyltransferase (EC 2.7.7.18). Genes: nadD (FLP08_14305, A0A7K1LTF0)
  nicotinate beta-D-ribonucleotide + ATP + H(+) = deamido-NAD(+) + diphosphate [RHEA:22860]

Sub-pathway: NAD(+) from deamido-NAD(+) (ammonia route)
Step 1 of 1: NAD(+) synthase (EC 6.3.1.5). Genes: nadE (FLP08_03445, A0A7M3SYD5)
  deamido-NAD(+) + NH4(+) + ATP = AMP + diphosphate + NAD(+) + H(+) [RHEA:21188]

Pathway: NAD(+) biosynthesis (cofactor biosynthesis) in Christiangramia aestuarii.
